A KEGG organism pathway
Organism: Sporomusa acidovorans (Prokaryotes > Bacteria > other Bacillota > Sporomusa)
The steps and any description are KEGG's general ones. This genome's genes are matched to them by orthology.
Only part of this genome's gene assignments is listed here.

Reactions:
* L-Tyrosine => L-Tyrosyl-tRNA(Tyr). ATP + L-Tyrosine + tRNA(Tyr) <=> AMP + Diphosphate + L-Tyrosyl-tRNA(Tyr) (R02918, EC 6.1.1.1). Catalysed by tyrosyl-tRNA synthetase: tyrS (SPACI_029930).
* L-Alanine => L-Alanyl-tRNA. ATP + L-Alanine + tRNA(Ala) <=> AMP + Diphosphate + L-Alanyl-tRNA (R03038, EC 6.1.1.7). Catalysed by alanyl-tRNA synthetase: alaS (SPACI_029510).
* L-Arginine => L-Arginyl-tRNA(Arg). ATP + L-Arginine + tRNA(Arg) <=> AMP + Diphosphate + L-Arginyl-tRNA(Arg) (R03646, EC 6.1.1.19). Catalysed by arginyl-tRNA synthetase: argS (SPACI_003140).
* L-Asparagine => L-Asparaginyl-tRNA(Asn). ATP + L-Asparagine + tRNA(Asn) <=> AMP + Diphosphate + L-Asparaginyl-tRNA(Asn) (R03648, EC 6.1.1.22). Catalysed by asparaginyl-tRNA synthetase: asnS (SPACI_032600).
* L-Asparaginyl-tRNA(Asn) => L-Aspartyl-tRNA(Asn). L-Asparaginyl-tRNA(Asn) + L-Glutamate + Orthophosphate + ADP <=> L-Aspartyl-tRNA(Asn) + L-Glutamine + ATP + H2O (R04212, EC 6.3.5.6). Catalysed by aspartyl-tRNA(Asn)/glutamyl-tRNA(Gln) amidotransferase subunit A: gatA (SPACI_021530); aspartyl-tRNA(Asn)/glutamyl-tRNA(Gln) amidotransferase subunit B: gatB (SPACI_021540); aspartyl-tRNA(Asn)/glutamyl-tRNA(Gln) amidotransferase subunit C: gatC (SPACI_021520).
* L-Cysteine => L-Cysteinyl-tRNA(Cys). ATP + L-Cysteine + tRNA(Cys) <=> AMP + Diphosphate + L-Cysteinyl-tRNA(Cys) (R03650, EC 6.1.1.16). Catalysed by cysteinyl-tRNA synthetase: cysS (SPACI_004200).
* L-Glutamate => L-Glutamyl-tRNA(Gln). ATP + L-Glutamate + tRNA(Gln) <=> AMP + Diphosphate + L-Glutamyl-tRNA(Gln) (R03651, EC 6.1.1.24). Catalysed by nondiscriminating glutamyl-tRNA synthetase: gltX (SPACI_004180).
* L-Glutamine => Glutaminyl-tRNA. ATP + L-Glutamine + tRNA(Gln) <=> AMP + Diphosphate + Glutaminyl-tRNA (R03652, EC 6.1.1.18). Catalysed by glutaminyl-tRNA synthetase: glnS (SPACI_033940).
* Glutaminyl-tRNA => L-Glutamyl-tRNA(Gln). Glutaminyl-tRNA + L-Glutamate + Orthophosphate + ADP <=> L-Glutamyl-tRNA(Gln) + L-Glutamine + ATP + H2O (R03905, EC 6.3.5.7). Catalysed by aspartyl-tRNA(Asn)/glutamyl-tRNA(Gln) amidotransferase subunit A: gatA; aspartyl-tRNA(Asn)/glutamyl-tRNA(Gln) amidotransferase subunit B: gatB; aspartyl-tRNA(Asn)/glutamyl-tRNA(Gln) amidotransferase subunit C: gatC.
* Glycine => Glycyl-tRNA(Gly). ATP + Glycine + tRNA(Gly) <=> AMP + Diphosphate + Glycyl-tRNA(Gly) (R03654, EC 6.1.1.14). Catalysed by glycyl-tRNA synthetase alpha chain: glyQ (SPACI_030590); glycyl-tRNA synthetase beta chain: glyS (SPACI_030580).
* L-Histidine => L-Histidyl-tRNA(His). ATP + L-Histidine + tRNA(His) <=> AMP + Diphosphate + L-Histidyl-tRNA(His) (R03655, EC 6.1.1.21). Catalysed by histidyl-tRNA synthetase: hisS (SPACI_029620).
* L-Isoleucine => L-Isoleucyl-tRNA(Ile). ATP + L-Isoleucine + tRNA(Ile) <=> AMP + Diphosphate + L-Isoleucyl-tRNA(Ile) (R03656, EC 6.1.1.5). Catalysed by isoleucyl-tRNA synthetase: ileS (SPACI_028020).
* L-Leucine => L-Leucyl-tRNA. ATP + L-Leucine + tRNA(Leu) <=> AMP + Diphosphate + L-Leucyl-tRNA (R03657, EC 6.1.1.4). Catalysed by leucyl-tRNA synthetase: leuS (SPACI_020320).
* L-Lysine => L-Lysyl-tRNA. ATP + L-Lysine + tRNA(Lys) <=> AMP + Diphosphate + L-Lysyl-tRNA (R03658, EC 6.1.1.6). Catalysed by lysyl-tRNA synthetase, class II: lysS (SPACI_003940).
* L-Methionine => L-Methionyl-tRNA. ATP + L-Methionine + tRNA(Met) <=> AMP + Diphosphate + L-Methionyl-tRNA (R03659, EC 6.1.1.10). Catalysed by methionyl-tRNA synthetase: metG (SPACI_002390).
* L-Methionyl-tRNA + 10-Formyltetrahydrofolate <=> Tetrahydrofolate + N-Formylmethionyl-tRNA (R03940, EC 2.1.2.9). Catalysed by methionyl-tRNA formyltransferase: fmt (SPACI_027800).
* L-Phenylalanine => L-Phenylalanyl-tRNA(Phe). ATP + L-Phenylalanine + tRNA(Phe) <=> AMP + Diphosphate + L-Phenylalanyl-tRNA(Phe) (R03660, EC 6.1.1.20). Catalysed by phenylalanyl-tRNA synthetase alpha chain: pheS (SPACI_030060); phenylalanyl-tRNA synthetase beta chain: pheT (SPACI_030050).
* L-Proline => L-Prolyl-tRNA(Pro). ATP + L-Proline + tRNA(Pro) <=> AMP + Diphosphate + L-Prolyl-tRNA(Pro) (R03661, EC 6.1.1.15). Catalysed by prolyl-tRNA synthetase: proS (SPACI_013690).
* L-Serine => L-Seryl-tRNA(Ser). ATP + L-Serine + tRNA(Ser) <=> AMP + Diphosphate + L-Seryl-tRNA(Ser) (R03662, EC 6.1.1.11). Catalysed by seryl-tRNA synthetase: serS (SPACI_053650).
* L-Threonine => L-Threonyl-tRNA(Thr). ATP + L-Threonine + tRNA(Thr) <=> AMP + Diphosphate + L-Threonyl-tRNA(Thr) (R03663, EC 6.1.1.3). Catalysed by threonyl-tRNA synthetase: thrZ (SPACI_030140).
* L-Tryptophan => L-Tryptophanyl-tRNA(Trp). ATP + L-Tryptophan + tRNA(Trp) <=> AMP + Diphosphate + L-Tryptophanyl-tRNA(Trp) (R03664, EC 6.1.1.2). Catalysed by tryptophanyl-tRNA synthetase: trpS (SPACI_028860).
* L-Valine => L-Valyl-tRNA(Val). ATP + L-Valine + tRNA(Val) <=> AMP + Diphosphate + L-Valyl-tRNA(Val) (R03665, EC 6.1.1.9). Catalysed by valyl-tRNA synthetase: valS (SPACI_019320).
* L-Aspartate => L-Aspartyl-tRNA(Asp). tRNA(Asp) + L-Aspartate + ATP <=> L-Aspartyl-tRNA(Asp) + Diphosphate + AMP (R05577, EC 6.1.1.12). Catalysed by aspartyl-tRNA synthetase: aspS (SPACI_029610).
* L-Glutamate => L-Glutamyl-tRNA(Glu). tRNA(Glu) + L-Glutamate + ATP <=> L-Glutamyl-tRNA(Glu) + Diphosphate + AMP (R05578, EC 6.1.1.17, 6.1.1.24). Catalysed by glutamyl-tRNA synthetase: gltX1 (SPACI_044150); nondiscriminating glutamyl-tRNA synthetase: gltX.
* L-Serine => L-Seryl-tRNA(Sec). ATP + L-Serine + tRNA(Sec) <=> AMP + Diphosphate + L-Seryl-tRNA(Sec) (R08218, EC 6.1.1.11). Catalysed by seryl-tRNA synthetase: serS.
* L-Seryl-tRNA(Sec) => L-Selenocysteinyl-tRNA(Sec). L-Seryl-tRNA(Sec) + Selenophosphoric acid <=> L-Selenocysteinyl-tRNA(Sec) + Orthophosphate (R08219, EC 2.9.1.1). Catalysed by L-seryl-tRNA(Ser) seleniumtransferase: selA (SPACI_057270).

Other genes on the map:
* SPACI_010590: tRNA-Asn [K14220]
* SPACI_031280: tRNA-Asp [K14221]
* SPACI_035810: tRNA-Asp [K14221]
* SPACI_015400: tRNA-Cys [K14222]
* SPACI_031160: tRNA-Cys [K14222]
* SPACI_056800: tRNA-Phe [K14231]
* SPACI_017930: tRNA-Pro [K14232]
* SPACI_031260: tRNA-Trp [K14235]
* SPACI_053480: tRNA-Sec [K14238]
* SPACI_001390: tRNA Pyl [K14239]
* SPACI_039580: tRNA Pyl [K14239]
* SPACI_044080: tRNA Pyl [K14239]

The pathway described above: Aminoacyl-tRNA biosynthesis - Sporomusa acidovorans
KEGG pathway sacv00970
Class: Genetic Information Processing > Translation
